A KEGG organism pathway
Organism: Staphylococcus warneri (Prokaryotes > Bacteria > Bacilli > Staphylococcus)
The steps and any description are KEGG's general ones. This genome's genes are matched to them by orthology.

Reactions
4-Methylcatechol => 2-Hydroxy-5-methyl-cis,cis-muconic semialdehyde. 4-Methylcatechol + Oxygen <=> 2-Hydroxy-5-methyl-cis,cis-muconic semialdehyde (R05295, EC 1.13.11.2). Catalysed by catechol 2,3-dioxygenase: A284_01915, A284_07645.
2-Hydroxy-5-methyl-cis,cis-muconate <=> 2-Oxo-5-methyl-cis-muconate (R05389, EC 5.3.2.6). Catalysed by 4-oxalocrotonate tautomerase: A284_06820.
2,3-Dihydroxytoluene => 2-Hydroxy-6-keto-2,4-heptadienoate. 2,3-Dihydroxytoluene + Oxygen <=> 2-Hydroxy-6-keto-2,4-heptadienoate (R04089, EC 1.13.11.2). Catalysed by catechol 2,3-dioxygenase: A284_01915, A284_07645.

The pathway described above: Xylene degradation - Staphylococcus warneri
KEGG pathway swa00622
Class: Metabolism > Xenobiotics biodegradation and metabolism
